Aminosugar metabolism in Bifidobacterium pseudocatenulatum ERR1203976
Subsystem of AGORA2 Bifidobacterium pseudocatenulatum ERR1203976, a genome-scale metabolic model of Bifidobacterium pseudocatenulatum ERR1203976, version 2.01. It holds 11 reactions and 11 genes.

- N-acetyl-D-glucosamine 6-phosphate(2-) + H2O → Acetate + D-Glucosamine 6-phosphate in the cytosol. N-Acetylglucosamine-6-Phosphate Deacetylase (EC 3.5.1.25), encoded by ERR1203976.contigs.RAST.CDS.102. Rhea 22939; KEGG R02059; MetaNetX MNXR95528.
- D-Glucosamine 6-phosphate + H2O → D-Fructose 6-phosphate + Ammonium in the cytosol. Glucosamine-6-Phosphate Deaminase (EC 3.5.99.6), encoded by ERR1203976.contigs.RAST.CDS.103. Rhea 12175; KEGG R00765; MetaNetX MNXR99905.
- D-Fructose 6-phosphate + L-glutamine → D-Glucosamine 6-phosphate + L-glutamate in the cytosol. Glutamine-Fructose-6-Phosphate Transaminase (EC 2.6.1.16), encoded by ERR1203976.contigs.RAST.CDS.766. MetaNetX MNXR100107.
- N,N-diacetylchitobiose + H2O ⇌ 2 N-acetyl-D-glucosamine in the cytosol. Hexosaminidase (EC 3.2.1.52), encoded by ERR1203976.contigs.RAST.CDS.561. MetaNetX MNXR5635.
- N-acetyl-D-glucosamine ⇌ N-acetyl-D-mannosamine in the cytosol. N-Acetylglucosamine 2-Epimerase (EC 5.1.3.8), encoded by ERR1203976.contigs.RAST.CDS.1394. KEGG R01207; MetaNetX MNXR95247.
- N-Acetyl-D-glucosamine 1-phosphate + H+ + UTP → Diphosphate + UDP-N-acetyl-alpha-D-glucosamine(2-) in the cytosol. UDP-N-Acetylglucosamine Diphosphorylase (EC 2.7.7.23), encoded by ERR1203976.contigs.RAST.CDS.1718 and ERR1203976.contigs.RAST.CDS.1718. MetaNetX MNXR105033.
- UDP-N-acetyl-alpha-D-glucosamine(2-) ⇌ UDP-N-acetyl-D-mannosamine in the cytosol. UDP-N-acetylglucosamine 2-epimerase (EC 5.1.3.14), no gene assigned. MetaNetX MNXR55976.
- UDP-N-acetyl-D-mannosamine + Undecaprenyl diphospho N-acetyl-glucosamine ⇌ N-Acetyl-beta-D-mannosaminyl-1,4-N-acetyl-D- glucosaminyldiphosphoundecaprenol + H+ + UDP in the cytosol. beta-1,4-N-acetylmannosaminyltransferase (EC 2.4.1.187), no gene assigned. MetaNetX MNXR71097.
- UDP-N-acetyl-alpha-D-glucosamine(2-) ⇌ UDP-N-acetyl-D-galactosamine(2-) in the cytosol. UDP-N-Acetylglucosamine 4-Epimerase (EC 5.1.3.7), encoded by ERR1203976.contigs.RAST.CDS.491 or ERR1203976.contigs.RAST.CDS.845 or ERR1203976.contigs.RAST.CDS.843. MetaNetX MNXR55978.
- Phosphoenolpyruvate + UDP-N-acetyl-alpha-D-glucosamine(2-) ⇌ phosphate + UDP-N-acetyl-3-O-(1-carboxyvinyl)-D-glucosamine in the cytosol. UDP-N-acetylglucosamine 1-carboxyvinyltransferase (EC 2.5.1.7), encoded by ERR1203976.contigs.RAST.CDS.1073. MetaNetX MNXR55980.
- UDP-D-galactose(2-) → UDP-D-galacto-1,4-furanose in the cytosol. UDPgalactopyranose mutase (EC 5.4.99.9), encoded by ERR1203976.contigs.RAST.CDS.1099. MetaNetX MNXR55999.